Entner-Doudoroff pathway II (non-phosphorylative) in Paragemmobacter aquarius
Subsystem of Gemmobacter-aquarius (paromita98/RECONSTRUCTION-OF-GENOME-SCALE-METABOLIC-MODEL), a genome-scale metabolic model of Paragemmobacter aquarius. It holds 20 reactions and 2 genes.

1. D-Glucono-1,5-lactone lactonohydrolase, EC 3.1.1.17
   H2O + Gluconolactone -> H+ + GLCN  (cytosol)
   KEGG R01519; MetaNetX MNXR107037

2. D-gluconate hydro-lyase (2-dehydro-3-deoxy-D-gluconate-forming), EC 4.2.1.140, 4.2.1.39
   GLCN -> H2O + 2-keto-3-deoxygluconate  (cytosol)
   MetaNetX MNXR107047

3. L-Arabinono-1,5-lactone lactonohydrolase, EC 3.1.1.17
   H2O + L-Arabinono-1,5-lactone -> H+ + L-Arabinonate  (cytosol)

4. L-Gulono-1,4-lactone lactonohydrolase, EC 3.1.1.17
   H2O + L-Gulonolactone <-> H+ + Gulonate  (cytosol)
   KEGG R02933; MetaNetX MNXR100250

5. epsilon-Caprolactone lactonohydrolase, EC 3.1.1.17
   H2O + 2-Oxepanone -> H+ + 6-Hydroxyhexanoate  (cytosol)
   KEGG R03751; MetaNetX MNXR108397

6. 3-Phospho-D-erythronate hydro-lyase, EC 4.2.1.11
   3-Phospho-D-erythronate <-> H2O + Phosphoenol-4-deoxy-3-tetrulosonate  (cytosol)
   Genes: NZ_CP028918_1_2236791_2238062
   KEGG R04206; MetaNetX MNXR108733

7. L-Dehydroascorbate lactonohydrolase, EC 3.1.1.17
   H2O + Dehydroascorbate -> 2,3-Dioxo-L-gulonate  (cytosol)
   KEGG R04785; MetaNetX MNXR97151

8. ATP:(R)-glycerate 2-phosphotransferase, EC 2.7.1.165
   ATP + Glycerate -> H+ + ADP + 2-Phospho-D-glycerate  (cytosol)
   KEGG R08572; MetaNetX MNXR100329

9. 2-phospho-D-glycerate hydro-lyase (phosphoenolpyruvate-forming), EC 4.2.1.11
   2-Phospho-D-glycerate <-> H2O + Phosphoenolpyruvate  (cytosol)
   Genes: NZ_CP028918_1_2236791_2238062
   KEGG R00658; MetaNetX MNXR97932

10. ATP:pyruvate 2-O-phosphotransferase, EC 2.7.1.40
   H+ + ADP + Phosphoenolpyruvate -> Pyruvate + ATP  (cytosol)
   Genes: NZ_CP028918_1_3354688_3356082
   KEGG R00200; MetaNetX MNXR103371

11. pyruvate ferredoxin oxidoreductase, EC 1.2.7.1, 1.2.7.2
   H+ + CO2 + Acetyl-CoA + 2 Reducedferredoxin <-> Pyruvate + CoA + 2 Oxidizedferredoxin  (cytosol)

12. PDH2, EC 1.2.7.1, 1.2.7.2
   2 H+ + Pyruvate + CoA + FMN -> CO2 + Acetyl-CoA + FMNH2  (cytosol)

13. 2-oxobutanoate:ferredoxin 2-oxidoreductase (CoA-propionylating), EC 1.2.7.1, 1.2.7.2
   CoA + 2-Oxobutyrate + 2 Oxidizedferredoxin -> H+ + CO2 + Propionyl-CoA + 2 Reducedferredoxin  (cytosol)

14. GTP:pyruvate 2-O-phosphotransferase, EC 2.7.1.40
   H+ + Phosphoenolpyruvate + GDP -> Pyruvate + GTP  (cytosol)
   Genes: NZ_CP028918_1_3354688_3356082
   KEGG R00430; MetaNetX MNXR100460

15. CTP:pyruvate 2-O-phosphotransferase, EC 2.7.1.40
   H+ + Phosphoenolpyruvate + CDP -> Pyruvate + CTP  (cytosol)
   Genes: NZ_CP028918_1_3354688_3356082
   KEGG R00572; MetaNetX MNXR103373

16. UTP:pyruvate 2-O-phosphotransferase, EC 2.7.1.40
   H+ + UDP + Phosphoenolpyruvate -> Pyruvate + UTP  (cytosol)
   Genes: NZ_CP028918_1_3354688_3356082
   KEGG R00659; MetaNetX MNXR103372

17. ITP:pyruvate 2-O-phosphotransferase, EC 2.7.1.40
   H+ + Phosphoenolpyruvate + IDP -> Pyruvate + ITP  (cytosol)
   Genes: NZ_CP028918_1_3354688_3356082
   KEGG R00724; MetaNetX MNXR103374

18. dATP:pyruvate 2-O-phosphotransferase, EC 2.7.1.40
   H+ + Phosphoenolpyruvate + dADP -> Pyruvate + dATP  (cytosol)
   Genes: NZ_CP028918_1_3354688_3356082
   KEGG R01138; MetaNetX MNXR97145

19. dGTP:pyruvate 2-O-phosphotransferase, EC 2.7.1.40
   H+ + Phosphoenolpyruvate + dGDP -> Pyruvate + dGTP  (cytosol)
   Genes: NZ_CP028918_1_3354688_3356082
   KEGG R01858; MetaNetX MNXR95613

20. NTP:pyruvate O2-phosphotransferase, EC 2.7.1.40
   H+ + Phosphoenolpyruvate + NDP -> Pyruvate + NTP  (cytosol)
   Genes: NZ_CP028918_1_3354688_3356082
   KEGG R02320; MetaNetX MNXR107441

Genes: NZ_CP028918_1_3354688_3356082, NZ_CP028918_1_2236791_2238062